A KEGG organism pathway
Organism: Beijerinckia indica (Prokaryotes > Bacteria > Alphaproteobacteria > Beijerinckia)
Derived from the reference map by orthology, which does not show that the pathway is active here.

Reactions
- 6-Sulfo-beta-D-quinovose <=> 6-Deoxy-6-sulfo-D-fructose (R10765, EC 5.3.1.31). Catalysed by sulfoquinovose isomerase: Bind_1773.
- (2R)-3-Sulfolactate <=> 3-Sulfopyruvate. (2R)-3-Sulfolactate + NAD+ <=> 3-Sulfopyruvate + NADH + H+ (R07136, EC 1.1.1.37). Catalysed by malate dehydrogenase: Bind_3604.

This pathway is Sulfoquinovose metabolism - Beijerinckia indica.
KEGG pathway bid00566
